L-tryptophan biosynthesis in Carboxydothermus hydrogenoformans Z-2901

Class: Amino-acid biosynthesis. Proteins placed by automatic annotation (unreviewed entries).

Sub-pathway: L-tryptophan from chorismate
Step 1 of 5: anthranilate synthase (EC 4.1.3.27). Genes: trpE (CHY_1587, Q3ABR8)
  chorismate + L-glutamine = anthranilate + pyruvate + L-glutamate + H(+) [RHEA:21732]
Step 3 of 5: phosphoribosylanthranilate isomerase (EC 5.3.1.24). Genes: trpF (CHY_1583, Q3ABS2)
  N-(5-phospho-beta-D-ribosyl)anthranilate = 1-(2-carboxyphenylamino)-1-deoxy-D-ribulose 5-phosphate [RHEA:21540]
Step 5 of 5: tryptophan synthase (EC 4.2.1.20). Genes: trpB (CHY_1582, Q3ABS3), trpB (CHY_0751, Q3AE29)
  (1S,2R)-1-C-(indol-3-yl)glycerol 3-phosphate + L-serine = D-glyceraldehyde 3-phosphate + L-tryptophan + H2O [RHEA:10532]
